EMBL GEMs Fangia hongkongensis FSC776 DSM 21703: Nucleotide Salvage Pathway
Organism: Fangia hongkongensis FSC776 DSM 21703
76 reactions and 40 genes.
The model file names no subsystems; reactions are grouped by the subsystem or pathway that their identifiers have in BiGG, VMH, KEGG or MetaCyc, so a group may be only a fragment of its pathway.

1. Adenylate kinase (ADK1), EC 2.7.4.3
   AMP + ATP ⇌ 2 ADP  (cytosol)
   Genes: WP_018298734.1

2. Adentylate kinase (GTP) (ADK3), EC 2.7.4.4
   AMP + GTP ⇌ ADP + GDP  (cytosol)
   Genes: WP_018298734.1

3. Adenosine kinase (ADNK1), EC 2.7.1.74
   Adenosine + ATP → ADP + AMP + H+  (cytosol)
   Genes: WP_018298734.1

4. Ap4A synthetase (AP4AS), EC 2.7.7
   2 ATP + H+ → P1,P4-Bis(5'-adenosyl) tetraphosphate + Diphosphate  (cytosol)
   Genes: WP_018299542.1

5. Ap4A hydrolase (AP4AH), EC 3.6.1.41
   P1,P4-Bis(5'-adenosyl) tetraphosphate + H2O → 2 ADP + 2 H+  (cytosol)
   Genes: WP_018300238.1

6. ATP amine hydrolysis (spontaneous) (ATPHs), EC 3.5.4.18
   ATP + H+ + H2O → ITP + Ammonium  (cytosol)
   Genes: none (spontaneous)

7. Adentylate kinase (ITP) (ADK4)
   AMP + ITP ⇌ ADP + IDP  (cytosol)
   Genes: WP_018298734.1

8. Nucleoside-triphosphatase (ITP) (NTP10), EC 3.6.1.5
   H2O + ITP → H+ + IDP + Phosphate  (cytosol)
   Genes: WP_018298496.1

9. Nucleoside triphosphate pyrophosphorylase (itp) (NTPP9), EC 3.6.1.8
   H2O + ITP → H+ + IMP + Diphosphate  (cytosol)
   Genes: WP_051074466.1

10. Cytosine deaminase (CSND), EC 3.5.4.1
   Cytosine + H+ + H2O → Ammonium + Uracil  (cytosol)
   Genes: WP_018298220.1

11. Deoxyuridine phosphorylase (DURIPP), EC 2.4.2.4
   Deoxyuridine + Phosphate ⇌ 2-Deoxy-D-ribose 1-phosphate + Uracil  (cytosol)
   Genes: WP_018298710.1

12. Purine-nucleoside phosphorylase (Deoxyadenosine) (PUNP2), EC 2.4.2.1
   Deoxyadenosine + Phosphate ⇌ 2-Deoxy-D-ribose 1-phosphate + Adenine  (cytosol)
   Genes: WP_018298710.1

13. Purine-nucleoside phosphorylase (Deoxyguanosine) (PUNP4), EC 2.4.2.4
   Deoxyguanosine + Phosphate ⇌ 2-Deoxy-D-ribose 1-phosphate + Guanine  (cytosol)
   Genes: WP_018298710.1

14. Purine-nucleoside phosphorylase (Deoxyinosine) (PUNP6), EC 2.4.2.4
   Deoxyinosine + Phosphate ⇌ 2-Deoxy-D-ribose 1-phosphate + Hypoxanthine  (cytosol)
   Genes: WP_018298710.1

15. Thymidine phosphorylase (TMDPP), EC 2.4.2.4
   Phosphate + Thymidine ⇌ 2-Deoxy-D-ribose 1-phosphate + Thymine  (cytosol)

16. Hypoxanthine phosphoribosyltransferase (Hypoxanthine) (HXPRT), EC 2.4.2.8
   Hypoxanthine + 5-Phospho-alpha-D-ribose 1-diphosphate → IMP + Diphosphate  (cytosol)
   Genes: WP_018298896.1

17. Purine-nucleoside phosphorylase (Inosine) (PUNP5), EC 2.4.2.15
   Inosine + Phosphate ⇌ Hypoxanthine + Alpha-D-Ribose 1-phosphate  (cytosol)
   Genes: WP_018298710.1

18. Purine-nucleoside phosphorylase (Adenosine) (PUNP1), EC 2.4.2.1
   Adenosine + Phosphate ⇌ Adenine + Alpha-D-Ribose 1-phosphate  (cytosol)
   Genes: WP_018298710.1

19. Adenine phosphoribosyltransferase (ADPT), EC 2.4.2.8
   Adenine + 5-Phospho-alpha-D-ribose 1-diphosphate → AMP + Diphosphate  (cytosol)
   Genes: WP_018299561.1

20. Purine-nucleoside phosphorylase (Guanosine) (PUNP3), EC 2.4.2.15
   Guanosine + Phosphate ⇌ Guanine + Alpha-D-Ribose 1-phosphate  (cytosol)
   Genes: WP_018298710.1

21. Guanine phosphoribosyltransferase (GUAPRT), EC 2.4.2.8
   Guanine + 5-Phospho-alpha-D-ribose 1-diphosphate → GMP + Diphosphate  (cytosol)
   Genes: WP_018298896.1

22. Guanylate kinase (GMP:ATP) (GK1), EC 2.7.4.8
   ATP + GMP ⇌ ADP + GDP  (cytosol)
   Genes: WP_018299018.1

23. Purine-nucleoside phosphorylase (Xanthosine) (PUNP7), EC 2.4.2.1
   Phosphate + Xanthosine ⇌ Alpha-D-Ribose 1-phosphate + Xanthine  (cytosol)
   Genes: WP_018298710.1

24. Pyrimidine-nucleoside phosphorylase (uracil) (PYNP2r), EC 2.4.2.3
   Phosphate + Uridine ⇌ Alpha-D-Ribose 1-phosphate + Uracil  (cytosol)
   Genes: WP_018300694.1

25. Uracil phosphoribosyltransferase (UPPRT), EC 2.4.2.9
   5-Phospho-alpha-D-ribose 1-diphosphate + Uracil → Diphosphate + UMP  (cytosol)
   Genes: WP_018300310.1

26. 5'-nucleotidase (UMP) (NTD2), EC 3.1.3.5
   H2O + UMP → Phosphate + Uridine  (cytosol)
   Genes: WP_018300059.1

27. Uridine kinase  ATPUridine (URIK1), EC 2.7.1.48
   ATP + Uridine → ADP + H+ + UMP  (cytosol)
   Genes: WP_018300440.1

28. UMP kinase (UMPK), EC 2.7.4.4
   ATP + UMP ⇌ ADP + UDP  (cytosol)
   Genes: WP_018298213.1 or WP_018299219.1

29. Uridine kinase (GTP:Uridine) (URIK2), EC 2.7.1.48
   GTP + Uridine → GDP + H+ + UMP  (cytosol)
   Genes: WP_018300440.1

30. Cytidylate kinase (CMP) (CYTK1), EC 2.7.4.25
   ATP + CMP ⇌ ADP + CDP  (cytosol)
   Genes: WP_018299219.1

31. Nucleoside-diphosphate kinase (ATP:CDP) (NDPK3), EC 2.7.4.6
   ATP + CDP ⇌ ADP + CTP  (cytosol)
   Genes: WP_018298734.1 or WP_018298927.1

32. Nucleoside-triphosphatase (CTP) (NTP5), EC 3.6.1.5
   CTP + H2O → CDP + H+ + Phosphate  (cytosol)
   Genes: WP_018298496.1

33. Ribonucleoside-diphosphate reductase (CDP) (RNDR3), EC 1.17.4.1
   CDP + Reduced thioredoxin → DCDP + H2O + Oxidized thioredoxin  (cytosol)
   Genes: WP_018299883.1 or WP_018300455.1 or (WP_018298809.1 and WP_018298810.1) or (WP_018298809.1 and WP_018298810.1 and WP_018300455.1)

34. Cytidylate kinase (dCMP) (CYTK2), EC 2.7.4.25
   ATP + DCMP ⇌ ADP + DCDP  (cytosol)
   Genes: WP_018299219.1

35. Nucleoside-diphosphate kinase (ATP:dCDP) (NDPK7), EC 2.7.4.6
   ATP + DCDP ⇌ ADP + DCTP  (cytosol)
   Genes: WP_018298734.1 or WP_018298927.1

36. DCTP deaminase (DCTPD), EC 3.5.4.13
   DCTP + H+ + H2O → DUTP + Ammonium  (cytosol)
   Genes: WP_018300510.1

37. DUTP diphosphatase (DUTPDP), EC 3.6.1.23
   DUTP + H2O → DUMP + H+ + Diphosphate  (cytosol)
   Genes: WP_018300931.1

38. Thymidylate synthase (TMDS), EC 2.1.1.45
   DUMP + 5,10-Methylenetetrahydrofolate → 7,8-Dihydrofolate + DTMP  (cytosol)
   Genes: WP_018300071.1

39. DTMP kinase (DTMPK), EC 2.7.4.9
   ATP + DTMP ⇌ ADP + DTDP  (cytosol)
   Genes: WP_018299295.1

40. Nucleoside-diphosphate kinase (ATP:dTDP) (NDPK4), EC 2.7.4.6
   ATP + DTDP ⇌ ADP + DTTP  (cytosol)
   Genes: WP_018298734.1 or WP_018298927.1

41. Nucleoside triphosphate pyrophosphorylase (dttp) (NTPP7), EC 3.6.1.19
   DTTP + H2O → DTMP + H+ + Diphosphate  (cytosol)
   Genes: WP_018300704.1

42. Uridylate kinase (dUMP) (URIDK2r), EC 2.7.4.9
   ATP + DUMP ⇌ ADP + DUDP  (cytosol)
   Genes: WP_018298213.1

43. Nucleoside-diphosphate kinase (ATP:dUDP) (NDPK6), EC 2.7.4.6
   ATP + DUDP ⇌ ADP + DUTP  (cytosol)
   Genes: WP_018298734.1 or WP_018298927.1

44. Nucleoside triphosphate pyrophosphorylase (dctp) (NTPP3), EC 3.6.1.65
   DCTP + H2O → DCMP + H+ + Diphosphate  (cytosol)
   Genes: WP_018300704.1

45. Nucleoside triphosphate pyrophosphorylase (ctp) (NTPP4), EC 3.6.1.8
   CTP + H2O → CMP + H+ + Diphosphate  (cytosol)
   Genes: WP_018300704.1

46. Deoxycytidine deaminase (DCYTD), EC 3.5.4.5
   Deoxycytidine + H+ + H2O → Deoxyuridine + Ammonium  (cytosol)
   Genes: WP_018298807.1

47. Deoxyuridine kinase (ATP:Deoxyuridine) (DURIK1), EC 2.7.1.21
   ATP + Deoxyuridine → ADP + DUMP + H+  (cytosol)
   Genes: WP_018298313.1

48. Diguanylate cyclase (DGUNC)
   2 GTP → 2 Diphosphate + Cyclic diguanosine monophosphate  (cytosol)
   Genes: WP_018298221.1 or WP_018298222.1 or WP_018298765.1 or WP_018298813.1 or WP_018300262.1 or WP_018300631.1 or WP_018300706.1 or WP_026196678.1

49. GTP amine hydrolysis (spontaneous) (GTPHs)
   GTP + H+ + H2O → Ammonium + XTP  (cytosol)
   Genes: none (spontaneous)

50. Nucleoside triphosphate pyrophosphorylase (xtp) (NTPP11), EC 3.6.1.66
   H2O + XTP → H+ + Diphosphate + Xanthosine 5'-phosphate  (cytosol)
   Genes: WP_051074466.1

51. Linear diguanylate phosphodiesterase (LDGUNPD)
   H2O + 5-Phosphoguanylyl(3->5)guanosine → 2 GMP + H+  (cytosol)

52. Nucleoside-diphosphate kinase (ATP:GDP) (NDPK1), EC 2.7.4.6
   ATP + GDP ⇌ ADP + GTP  (cytosol)
   Genes: WP_018298734.1 or WP_018298927.1

53. Nucleoside-diphosphate kinase (ATP:UDP) (NDPK2), EC 2.7.4.6
   ATP + UDP ⇌ ADP + UTP  (cytosol)
   Genes: WP_018298734.1 or WP_018298927.1

54. Nucleoside triphosphate pyrophosphorylase (utp) (NTPP8), EC 3.6.1.8
   H2O + UTP → H+ + Diphosphate + UMP  (cytosol)
   Genes: WP_018300704.1

55. Nicotinate-nucleotide adenylyltransferase (NNATr), EC 2.7.7.18
   ATP + H+ + Nicotinate D-ribonucleotide ⇌ Deamino-NAD+ + Diphosphate  (cytosol)
   Genes: WP_018298561.1

56. 5'-nucleotidase (CMP) (NTD4), EC 3.1.3.91
   CMP + H2O → Cytidine + Phosphate  (cytosol)
   Genes: WP_018300059.1

57. Cytidine deaminase (CYTD), EC 3.5.4.5
   Cytidine + H+ + H2O → Ammonium + Uridine  (cytosol)
   Genes: WP_018298807.1

58. Cytidine kinase (GTP) (CYTDK2), EC 2.7.1.48
   Cytidine + GTP → CMP + GDP + H+  (cytosol)
   Genes: WP_018300440.1

59. Nucleoside-triphosphatase (GTP) (NTP3), EC 3.6.5.6
   GTP + H2O → GDP + H+ + Phosphate  (cytosol)
   Genes: WP_018298496.1

60. Nucleoside triphosphate pyrophosphorylase (gtp) (NTPP2), EC 3.6.1.8
   GTP + H2O → GMP + H+ + Diphosphate  (cytosol)
   Genes: WP_018299000.1 or WP_018300704.1

61. Nucleoside triphosphate pyrophosphorylase (atp) (NTPP6), EC 3.6.1.8
   ATP + H2O → AMP + H+ + Diphosphate  (cytosol)
   Genes: WP_018300704.1

62. Nucleoside triphosphate tripolyhydrolase (NTPTP2)
   GTP + H2O → Guanosine + Inorganic triphosphate  (cytosol)
   Genes: WP_018299441.1

63. Ribonucleoside-diphosphate reductase (ADP) (RNDR1), EC 1.17.4.1
   ADP + Reduced thioredoxin → DADP + H2O + Oxidized thioredoxin  (cytosol)
   Genes: WP_018299883.1 or WP_018300455.1 or (WP_018298809.1 and WP_018298810.1) or (WP_018298809.1 and WP_018298810.1 and WP_018300455.1)

64. Deoxyadenylate kinase (DADK), EC 2.7.4.3
   ATP + DAMP ⇌ ADP + DADP  (cytosol)
   Genes: WP_018298734.1 or WP_018299858.1

65. Nucleoside-diphosphate kinase (ATP:dADP) (NDPK8), EC 2.7.4.6
   ATP + DADP ⇌ ADP + DATP  (cytosol)
   Genes: WP_018298734.1 or WP_018298927.1

66. DATP amine hydrolysis (spontaneous) (DATPHs)
   DATP + H+ + H2O → DITP + Ammonium  (cytosol)
   Genes: none (spontaneous)

67. Nucleoside triphosphate pyrophosphorylase (ditp) (NTPP10), EC 3.6.1.66
   DITP + H2O → DIMP + H+ + Diphosphate  (cytosol)
   Genes: WP_051074466.1

68. 5'-nucleotidase (dIMP) (NTD12)
   DIMP + H2O → Deoxyinosine + Phosphate  (cytosol)

69. Nucleoside triphosphate pyrophosphorylase (datp) (NTPP5), EC 3.6.1.19
   DATP + H2O → DAMP + H+ + Diphosphate  (cytosol)
   Genes: WP_018300704.1

70. Ribonucleoside-diphosphate reductase (GDP) (RNDR2), EC 1.17.4.1
   GDP + Reduced thioredoxin → DGDP + H2O + Oxidized thioredoxin  (cytosol)
   Genes: WP_018299883.1 or WP_018300455.1 or (WP_018298809.1 and WP_018298810.1) or (WP_018298809.1 and WP_018298810.1 and WP_018300455.1)

71. Deoxyguanylate kinase (dGMP:ATP) (DGK1), EC 2.7.4.8
   ATP + DGMP ⇌ ADP + DGDP  (cytosol)
   Genes: WP_018299018.1

72. Nucleoside-diphosphate kinase (ATP:dGDP) (NDPK5), EC 2.7.4.6
   ATP + DGDP ⇌ ADP + DGTP  (cytosol)
   Genes: WP_018298734.1 or WP_018298927.1

73. Nucleoside triphosphate pyrophosphorylase (dgtp) (NTPP1), EC 3.6.1.19
   DGTP + H2O → DGMP + H+ + Diphosphate  (cytosol)
   Genes: WP_018299000.1 or WP_018300704.1

74. Nucleoside triphosphate tripolyhydrolase (NTPTP1), EC 3.1.5.1
   DGTP + H2O → Deoxyguanosine + Inorganic triphosphate  (cytosol)
   Genes: WP_018299441.1

75. Ribonucleoside-diphosphate reductase (UDP) (RNDR4), EC 1.17.4.1
   Reduced thioredoxin + UDP → DUDP + H2O + Oxidized thioredoxin  (cytosol)
   Genes: WP_018299883.1 or WP_018300455.1 or (WP_018298809.1 and WP_018298810.1) or (WP_018298809.1 and WP_018298810.1 and WP_018300455.1)

76. Thymidine kinase (ATP:thymidine) (TMDK1), EC 2.7.1.21
   ATP + Thymidine → ADP + DTMP + H+  (cytosol)
   Genes: WP_018298313.1